Organism: Allochromatium palmeri. Proteins placed by automatic annotation (unreviewed entries).

Sub-pathway: 7,8-diaminononanoate from 8-amino-7-oxononanoate (SAM route)
Step 1 of 1: adenosylmethionine--8-amino-7-oxononanoate transaminase (EC 2.6.1.62). Genes: bioA (GJ668_18160, A0A6N8EJ72)
  (8S)-8-amino-7-oxononanoate + S-adenosyl-L-methionine = S-adenosyl-4-methylsulfanyl-2-oxobutanoate + (7R,8S)-7,8-diammoniononanoate [RHEA:16861]

Sub-pathway: biotin from 7,8-diaminononanoate
Step 1 of 2: dethiobiotin synthase (EC 6.3.3.3). Genes: bioD (GJ668_10600, A0A6N8EG67)
  (7R,8S)-7,8-diammoniononanoate + CO2 + ATP = (4R,5S)-dethiobiotin + ADP + phosphate + 3 H(+) [RHEA:15805]
Step 2 of 2: biotin synthase (EC 2.8.1.6). Genes: bioB (GJ668_10620, A0A6N8ED71)
  (4R,5S)-dethiobiotin + (sulfur carrier)-SH + 2 reduced [2Fe-2S]-[ferredoxin] + 2 S-adenosyl-L-methionine = (sulfur carrier)-H + biotin + 2 5'-deoxyadenosine + 2 L-methionine + 2 oxidized [2Fe-2S]-[ferredoxin] [RHEA:22060]

Not placed at a step:
Member: malonyl-[acyl-carrier protein] O-methyltransferase (EC 2.1.1.197). Genes: bioC (GJ668_10605, A0A6N8EEJ4)
  malonyl-[ACP] + S-adenosyl-L-methionine = malonyl-[ACP] methyl ester + S-adenosyl-L-homocysteine [RHEA:17105]
Member: 8-amino-7-oxononanoate synthase (EC 2.3.1.47). Genes: bioF (GJ668_10615, A0A6N8EDI9)
  6-carboxyhexanoyl-[ACP] + L-alanine + H(+) = (8S)-8-amino-7-oxononanoate + holo-[ACP] + CO2 [RHEA:42288]
Member: pimeloyl-[acyl-carrier protein] methyl ester esterase (EC 3.1.1.85). Genes: bioH (GJ668_10610, A0A6N8EF94)
  6-carboxyhexanoyl-[ACP] methyl ester + H2O = 6-carboxyhexanoyl-[ACP] + methanol + H(+) [RHEA:42700]

Pathway: biotin biosynthesis (cofactor biosynthesis) in Allochromatium palmeri.
